Chondroitin sulfate biosynthesis in Salmo trutta

Class: Glycan metabolism. Proteins placed by automatic annotation (unreviewed entries).

Member: protein xylosyltransferase (EC 2.4.2.26). Genes: XYLT2 (A0A673WZ91), LOC115200438 (A0A673ZIG0), LOC115191077 (A0A674ACJ7), XYLT1 (A0A674CEZ8), LOC115181500 (A0A674CZ29)
  L-seryl-[protein] + UDP-alpha-D-xylose = 3-O-(beta-D-xylosyl)-L-seryl-[protein] + UDP + H(+) [RHEA:50192]
